One subsystem of EMBL GEMs Bavariicoccus seileri DSM 19936, a genome-scale metabolic model of Bavariicoccus seileri DSM 19936: 8 reactions and 8 genes.
The model file names no subsystems; reactions are grouped by the subsystem or pathway that their identifiers have in BiGG, VMH, KEGG or MetaCyc, so a group may be only a fragment of its pathway.

reaction | equation | compartment | EC | gene rule | PMID
2-dehydro-3-deoxy-phosphogluconate aldolase | 2-Dehydro-3-deoxy-D-gluconate 6-phosphate → Glyceraldehyde 3-phosphate + Pyruvate | cytosol | 4.1.2.55 | WP_022797017.1 | -
Transketolase | Alpha-D-Ribose 5-phosphate + D-Xylulose 5-phosphate ⇌ Glyceraldehyde 3-phosphate + Sedoheptulose 7-phosphate | cytosol | 2.2.1.1 | WP_022796458.1 or WP_022797082.1 | -
Transketolase | D-Erythrose 4-phosphate + D-Xylulose 5-phosphate ⇌ D-Fructose 6-phosphate + Glyceraldehyde 3-phosphate | cytosol | 2.2.1.1 | WP_022796458.1 or WP_022797082.1 | -
Glucose 6-phosphate dehydrogenase | D-Glucose 6-phosphate + NADP+ ⇌ 6-phospho-D-glucono-1,5-lactone + H+ + NADPH | cytosol | 1.1.1.49 | WP_022795641.1 | -
Glucose 6 phosphate isomerase | D-Glucose 6-phosphate ⇌ Beta D glucose 6 phosphate | cytosol | 5.3.1.9 | WP_022795307.1 | -
Phosphogluconate dehydrogenase | 6-Phospho-D-gluconate + NADP+ → CO2 + NADPH + D-Ribulose 5-phosphate | cytosol | 1.1.1.44 | WP_022795624.1 | -
Ribulose 5-phosphate 3-epimerase | D-Ribulose 5-phosphate ⇌ D-Xylulose 5-phosphate | cytosol | 5.1.3.1 | WP_022796023.1 | -
Ribose-5-phosphate isomerase | Alpha-D-Ribose 5-phosphate ⇌ D-Ribulose 5-phosphate | cytosol | 5.3.1.6 | WP_022795671.1 | -

Subsystem: Pentose phosphate pathway